# Propanoate metabolism - Methanococcus mangrovi CF
KEGG pathway mmvi00640
Organism: Methanococcus mangrovi CF
Derived from the reference map by orthology, which does not show that the pathway is active here.
Only part of this genome's gene assignments is listed here.
Class: Metabolism > Carbohydrate metabolism

[Reactions]
* Propanoyl-CoA => 2-Oxobutanoate. 2 Oxidized ferredoxin + 2-Oxobutanoate + CoA <=> 2 Reduced ferredoxin + Propanoyl-CoA + CO2 + 2 H+ (R01199, EC 1.2.7.1). Catalysed by pyruvate ferredoxin oxidoreductase alpha subunit: porA (ACS5L2_07230).
* Succinate <=> Succinyl-CoA. ATP + Succinate + CoA <=> ADP + Orthophosphate + Succinyl-CoA (R00405, EC 6.2.1.5). Catalysed by succinyl-CoA synthetase alpha subunit: sucD (ACS5L2_04445); succinyl-CoA synthetase beta subunit: sucC (ACS5L2_05215).
